One subsystem of 72557.38 (emmamglass/ProbioticsAndWomensHealth), a genome-scale metabolic model of Achromobacter ruhlandii: 11 reactions and 15 genes.
The model file names no subsystems; reactions are grouped by the subsystem or pathway that their identifiers have in BiGG, VMH, KEGG or MetaCyc, so a group may be only a fragment of its pathway.
Gene identifiers with a prefix, such as adt:APT56_03530, appear to be sequence matches in KEGG and can belong to other species.

1. 5,10-methylenetetrahydromethanopterin:glycine hydroxymethyltransferase, EC 2.1.2.-, 2.1.2.1
   H4MPT + L-Serine ⇌ 5,10-Methylenetetrahydromethanopterin + H2O + Glycine  (cytosol)
   Genes: adt:APT56_03530 or aji:C0Z10_10315 or rgl:CS053_14505

2. L-glutamate:coenzyme F420-0 ligase (GDP-forming), EC 6.3.2.31
   10-[(2S,3S,4R)-5-{[(1S)-1-carboxylatoethyl phosphonato]oxy}-2,3,4-trihydroxypentyl]-8-hydroxy- 2,4-dioxo-2H,3H,4H,10H-pyrimido[4,5-b]quinolin-3-ide + L-Glutamate + GTP → Coenzyme F420-1 + Phosphate + GDP + H+  (cytosol)
   Genes: fri:FraEuI1c_6072

3. L-glutamate:coenzyme F420-1 ligase (GDP-forming), EC 6.3.2.34
   Coenzyme F420-1 + L-Glutamate + GTP → Coenzyme F420 + Phosphate + GDP + H+  (cytosol)
   Genes: fri:FraEuI1c_6072

4. Fructose-Bisphosphate Aldolase, Putative, EC 4.1.2.13
   Glycerone-phosphate + Glyceraldehyde3-phosphate ⇌ D-fructose-1,6-bisphosphate  (cytosol)
   Genes: adt:APT56_22320

5. Fructose-1,6-Bisphosphatase, Putative / D-Fructose-1,6-Bisphosphate 1-Phosphohydrolase, Putative / Fbpase, Putative, EC 3.1.3.11
   D-fructose-1,6-bisphosphate + H2O ⇌ Phosphate + D-fructose-6-phosphate  (cytosol)
   Genes: adt:APT56_08400

6. D-Arabino-Hex-3-Ulose-6-Phosphate Isomerase, EC 5.3.1.27
   D-arabino-6-Phospho-hex-3-ulose ⇌ D-fructose-6-phosphate  (cytosol)
   Genes: src:M271_24320

7. carbon-monoxide,water:ferredoxin oxidoreductase, EC 1.2.7.4
   CO2 + 3 H+ + Reducedferredoxin ⇌ CO + H2O + Oxidizedferredoxin  (cytosol)
   Genes: mmx:MmarC6_1172

8. RXN-2962, EC 1.-.-.-, 1.1.1.284
   S-(Hydroxymethyl)glutathione + NAD ⇌ NADH + H+ + S-Formylglutathione  (cytosol)
   Genes: adt:APT56_01645 or pact:CA264_20025 or acac:EYQ97_13520

9. S-FORMYLGLUTATHIONE-HYDROLASE-RXN, EC 3.1.2.12
   S-Formylglutathione + H2O ⇌ GSH + Formate + H+  (cytosol)
   Genes: adt:APT56_01365

10. Formate dehydrogenase (NADP+), EC 1.17.1.10, 1.2.1.43
   NADP + Formate → NADPH + CO2  (cytosol)
   Genes: glo:Glov_0661 or dal:Dalk_2596

11. Methylamine:L-glutamate N-methyltransferase, EC 2.1.1.21
   Methanamine + L-Glutamate ⇌ N-Methyl-L-glutamate + NH3  (cytosol)
   Genes: tvr:TVD_07390

Genes: adt:APT56_03530, aji:C0Z10_10315, rgl:CS053_14505, fri:FraEuI1c_6072, adt:APT56_08400, adt:APT56_01365, adt:APT56_22320, mmx:MmarC6_1172, adt:APT56_01645, pact:CA264_20025, acac:EYQ97_13520, tvr:TVD_07390, src:M271_24320, glo:Glov_0661, dal:Dalk_2596

Subsystem: Methane metabolism